Organism: Homo sapiens

Predicted complexes listed under this subunit:
- [this subunit], TMT1B, CMKLR1 [hu.MAP3]
- [this subunit], TMT1B [hu.MAP2, hu.MAP3]

Subunit: IRGC